L-arginine degradation via ADI pathway in Mycolicibacterium peregrinum

Class: Amino-acid degradation. Proteins placed by automatic annotation (unreviewed entries).

Sub-pathway: carbamoyl phosphate from L-arginine
Step 1 of 2: arginine deiminase (EC 3.5.3.6). Genes: arcA (EJD98_26900, A0A1A0VGE5)
  L-arginine + H2O = L-citrulline + NH4(+) [RHEA:19597]
